Ligand: DNAJB11
Organism: Bos taurus
Protein name: DnaJ homolog subfamily B member 11

Receptors in cell-cell communication lists:
- PYGO1: listed by ConnectomeDB2025; inferred from the human pair; PMID 20335479